Organism: Aegilops tauschii
Source: MapMan bin assignment (PLAZA 5.0)

Genes assigned to this bin (1):
- AET7Gv20521200

MapMan bin: Phytohormone action > gibberellin > transport > multi-functional transporter (NPF3.1)
Identifier: 11.6.4.1
Parent bin: Phytohormone action > gibberellin > transport
